Amino sugar and nucleotide sugar metabolism in Thermoplasma acidophilum DSM 1728
Subsystem of KBase model GCF_000195915.1, a genome-scale metabolic model of Thermoplasma acidophilum DSM 1728. It holds 6 reactions and 4 genes.
The model file names no subsystems; reactions are grouped by the subsystem or pathway that their identifiers have in BiGG, VMH, KEGG or MetaCyc, so a group may be only a fragment of its pathway.

1. D-Glucosamine 1-phosphate 1,6-phosphomutase (rxn01485_c0), EC 5.4.2.10
   D-Glucosamine phosphate -> D-Glucosamine1-phosphate  (cytosol)

2. Acetyl-CoA:D-glucosamine-1-phosphate N-acetyltransferase (rxn03638_c0), EC 2.3.1.157
   Acetyl-CoA + D-Glucosamine1-phosphate -> CoA + H+ + N-Acetyl-D-glucosamine1-phosphate  (cytosol)
   Genes: TA_RS07700

3. UTP:N-acetyl-alpha-D-glucosamine-1-phosphate uridylyltransferase (rxn00293_c0), EC 2.7.7.23
   UTP + N-Acetyl-D-glucosamine1-phosphate <-> PPi + UDP-N-acetylglucosamine  (cytosol)
   Genes: TA_RS07700

4. UDP-N-acetyl-D-glucosamine 4-epimerase (rxn00295_c0), EC 5.1.3.2, 5.1.3.7
   UDP-N-acetylglucosamine <-> UDP-N-acetyl-D-galactosamine  (cytosol)
   Genes: TA_RS03570 and TA_RS01775 and TA_RS00060

5. Phosphoenolpyruvate:UDP-N-acetyl-D-glucosamine 1-carboxyvinyl-transferase (rxn00461_c0), EC 2.5.1.7
   UDP-N-acetylglucosamine + Phosphoenolpyruvate -> Phosphate + UDP-N-acetylglucosamine enolpyruvate  (cytosol)

6. UDP-N-acetylmuramate:NADP+ oxidoreductase (rxn02285_c0), EC 1.1.1.158, 1.3.1.98
   NADPH + H+ + UDP-N-acetylglucosamine enolpyruvate -> NADP + UDP-MurNAc  (cytosol)